Organism: Cucumis sativus
Source: MapMan bin assignment (MapMan store resource 536)

Genes assigned to this bin (2):
- csav3_2g005240
- csav3_6g038320

MapMan bin: Cell division > cytokinesis > phragmoplast disassembly > NACK-PQR signalling pathway > MAPKK-kinase (NPK/ANP)
Identifier: 13.4.4.1.2
Parent bin: Cell division > cytokinesis > phragmoplast disassembly > NACK-PQR signalling pathway
